Glutathione metabolism - Tropheryma whipplei Twist
KEGG pathway twh00480
Organism: Tropheryma whipplei Twist (Prokaryotes > Bacteria > Actinomycetota > Tropheryma)
Derived from the reference map by orthology, which does not show that the pathway is active here.
Class: Metabolism > Metabolism of other amino acids

Reactions:
* Cys-Gly => Glycine + L-Cysteine. Cys-Gly + H2O <=> L-Cysteine + Glycine (R00899, EC 3.4.11.1, 3.4.11.2). Catalysed by leucyl aminopeptidase: pepB (TWT_501); aminopeptidase N: pepD (TWT_399).
* R-S-Cysteinylglycine => S-Substituted L-cysteine + Glycine. R-S-Cysteinylglycine + H2O <=> S-Substituted L-cysteine + Glycine (R04951, EC 3.4.11.1, 3.4.11.2). Catalysed by leucyl aminopeptidase: pepB; aminopeptidase N: pepD.
* NADP+ => NADPH. 6-Phospho-D-gluconate + NADP+ <=> D-Ribulose 5-phosphate + CO2 + NADPH + H+ (R01528, EC 1.1.1.44). Catalysed by 6-phosphogluconate dehydrogenase: gnd (TWT_492).
* NADP+ => NADPH. beta-D-Glucose 6-phosphate + NADP+ <=> D-Glucono-1,5-lactone 6-phosphate + NADPH + H+ (R02736, EC 1.1.1.363, 1.1.1.49). Catalysed by glucose-6-phosphate 1-dehydrogenase: zwf (TWT_343).
